Valine, leucine and isoleucine biosynthesis - Bacteroides parvus
KEGG pathway bhum00290
Organism: Bacteroides parvus (Prokaryotes > Bacteria > Bacteroidota > Bacteroides)
Genes are placed on KEGG's reference pathway by orthology. The organism may not use every step.
Class: Metabolism > Amino acid metabolism

## Valine/isoleucine biosynthesis, pyruvate => valine / 2-oxobutanoate => isoleucine (module M00019, complete in this genome)
1) Pyruvate => (S)-2-Acetolactate. (S)-2-Acetolactate + CO2 <=> 2 Pyruvate (R00226, EC 2.2.1.6). Catalysed by acetolactate synthase I/II/III large subunit: ilvB (JXR92_017210); acetolactate synthase I/III small subunit: ilvN (JXR92_017205).
2) (S)-2-Acetolactate <=> 3-Hydroxy-3-methyl-2-oxobutanoic acid (R05071, EC 1.1.1.86). Catalysed by ketol-acid reductoisomerase: ilvC (JXR92_017195).
3) 3-Hydroxy-3-methyl-2-oxobutanoic acid <=> (R)-2,3-Dihydroxy-3-methylbutanoate. (R)-2,3-Dihydroxy-3-methylbutanoate + NADP+ <=> 3-Hydroxy-3-methyl-2-oxobutanoic acid + NADPH + H+ (R04440, EC 1.1.1.86). Catalysed by ketol-acid reductoisomerase: ilvC.
Alternative to steps 2-3: (S)-2-Acetolactate => (R)-2,3-Dihydroxy-3-methylbutanoate. (R)-2,3-Dihydroxy-3-methylbutanoate + NADP+ <=> (S)-2-Acetolactate + NADPH + H+ (R04439, EC 1.1.1.86). Catalysed by ketol-acid reductoisomerase: ilvC.
4) (R)-2,3-Dihydroxy-3-methylbutanoate => 3-Methyl-2-oxobutanoic acid. (R)-2,3-Dihydroxy-3-methylbutanoate <=> 3-Methyl-2-oxobutanoic acid + H2O (R04441, EC 4.2.1.9). Catalysed by dihydroxy-acid dehydratase: ilvD (JXR92_017215).
5) 3-Methyl-2-oxobutanoic acid => L-Valine. L-Valine + 2-Oxoglutarate <=> 3-Methyl-2-oxobutanoic acid + L-Glutamate (R01214, EC 2.6.1.42). Catalysed by branched-chain amino acid aminotransferase: JXR92_000870.
6) New starting compound: 2-Oxobutanoate => (S)-2-Aceto-2-hydroxybutanoate. Pyruvate + 2-Oxobutanoate <=> (S)-2-Aceto-2-hydroxybutanoate + CO2 (R08648, EC 2.2.1.6). Catalysed by acetolactate synthase I/II/III large subunit: ilvB; acetolactate synthase I/III small subunit: ilvN.
7) (S)-2-Aceto-2-hydroxybutanoate <=> (R)-3-Hydroxy-3-methyl-2-oxopentanoate (R05069, EC 1.1.1.86). Catalysed by ketol-acid reductoisomerase: ilvC.
8) (R)-3-Hydroxy-3-methyl-2-oxopentanoate <=> (R)-2,3-Dihydroxy-3-methylpentanoate. (R)-2,3-Dihydroxy-3-methylpentanoate + NADP+ <=> (R)-3-Hydroxy-3-methyl-2-oxopentanoate + NADPH + H+ (R05068, EC 1.1.1.86). Catalysed by ketol-acid reductoisomerase: ilvC.
9) (R)-2,3-Dihydroxy-3-methylpentanoate => (S)-3-Methyl-2-oxopentanoic acid. (R)-2,3-Dihydroxy-3-methylpentanoate <=> (S)-3-Methyl-2-oxopentanoic acid + H2O (R05070, EC 4.2.1.9). Catalysed by dihydroxy-acid dehydratase: ilvD.
10) (S)-3-Methyl-2-oxopentanoic acid => L-Isoleucine. L-Isoleucine + 2-Oxoglutarate <=> (S)-3-Methyl-2-oxopentanoic acid + L-Glutamate (R02199, EC 2.6.1.42). Catalysed by branched-chain amino acid aminotransferase: JXR92_000870.

## Isoleucine biosynthesis, pyruvate => 2-oxobutanoate (module M00535, complete in this genome)
1) Pyruvate => (R)-2-Methylmalate. Acetyl-CoA + Pyruvate + H2O <=> (R)-2-Methylmalate + CoA (R07399, EC 2.3.3.21). Catalysed by (R)-citramalate synthase: JXR92_008475.
2) (R)-2-Methylmalate => 2-Methylmaleate. (R)-2-Methylmalate <=> 2-Methylmaleate + H2O (R03896, EC 4.2.1.35). Catalysed by 3-isopropylmalate/(R)-2-methylmalate dehydratase large subunit: leuC (JXR92_008465); 3-isopropylmalate/(R)-2-methylmalate dehydratase small subunit: leuD (JXR92_008470).
3) 2-Methylmaleate => D-erythro-3-Methylmalate. 2-Methylmaleate + H2O <=> D-erythro-3-Methylmalate (R03898, EC 4.2.1.35). Catalysed by 3-isopropylmalate/(R)-2-methylmalate dehydratase large subunit: leuC; 3-isopropylmalate/(R)-2-methylmalate dehydratase small subunit: leuD.
4) D-erythro-3-Methylmalate => 2-Oxobutanoate. 2-Oxobutanoate + CO2 + NADH + H+ <=> D-erythro-3-Methylmalate + NAD+ (R00994, EC 1.1.1.85). Catalysed by 3-isopropylmalate dehydrogenase: leuB (JXR92_008485).

## Leucine biosynthesis, 2-oxoisovalerate => 2-oxoisocaproate (module M00432, complete in this genome)
1) 3-Methyl-2-oxobutanoic acid + Acetyl-CoA => alpha-Isopropylmalate. alpha-Isopropylmalate + CoA <=> Acetyl-CoA + 3-Methyl-2-oxobutanoic acid + H2O (R01213, EC 2.3.3.13). Catalysed by 2-isopropylmalate synthase: JXR92_008460.
2) alpha-Isopropylmalate <=> (2R,3S)-3-Isopropylmalate. alpha-Isopropylmalate <=> 2-Isopropylmaleate + H2O (R03968, EC 4.2.1.33). Catalysed by 3-isopropylmalate/(R)-2-methylmalate dehydratase large subunit: leuC; 3-isopropylmalate/(R)-2-methylmalate dehydratase small subunit: leuD. Then: (2R,3S)-3-Isopropylmalate <=> 2-Isopropylmaleate + H2O (R04001, EC 4.2.1.33). Catalysed by 3-isopropylmalate/(R)-2-methylmalate dehydratase large subunit: leuC; 3-isopropylmalate/(R)-2-methylmalate dehydratase small subunit: leuD.
3) (2R,3S)-3-Isopropylmalate => 4-Methyl-2-oxopentanoate. (2R,3S)-3-Isopropylmalate + NAD+ <=> (2S)-2-Isopropyl-3-oxosuccinate + NADH + H+ (R04426, EC 1.1.1.85). Catalysed by 3-isopropylmalate dehydrogenase: leuB. Then: 4-Methyl-2-oxopentanoate + CO2 <=> (2S)-2-Isopropyl-3-oxosuccinate (R01652). Non-enzymatic.

## Further reactions
L-Leucine <=> 4-Methyl-2-oxopentanoate. L-Leucine + 2-Oxoglutarate <=> 4-Methyl-2-oxopentanoate + L-Glutamate (R01090, EC 2.6.1.42). Catalysed by branched-chain amino acid aminotransferase: JXR92_000870.

## Modules complete in this genome
Valine/isoleucine biosynthesis, pyruvate => valine / 2-oxobutanoate => isoleucine (M00019)
Isoleucine biosynthesis, pyruvate => 2-oxobutanoate (M00535)
Leucine biosynthesis, 2-oxoisovalerate => 2-oxoisocaproate (M00432)
